B4F8T7
Organism: Zea mays

Ligands in cell-cell communication lists:
A0A1D6JMY2: listed by PlantPhoneDB; from orthologs
A0A1D6JQD6: listed by PlantPhoneDB; from orthologs
A0A1D6LII9: listed by PlantPhoneDB; from orthologs
A0A1D6MNC0: listed by PlantPhoneDB; from orthologs
A0A317Y5S8: listed by PlantPhoneDB; from orthologs
A0A317Y873: listed by PlantPhoneDB; from orthologs
A0A3L6DQL6: listed by PlantPhoneDB; from orthologs
A0A3L6DVG0: listed by PlantPhoneDB; from orthologs
A0A3L6EAA8: listed by PlantPhoneDB; from orthologs
A0A3L6EAL0: listed by PlantPhoneDB; from orthologs
A0A3L6EKU3: listed by PlantPhoneDB; from orthologs
A0A3L6EV15: listed by PlantPhoneDB; from orthologs
A0A3L6FBC1: listed by PlantPhoneDB; from orthologs
A0A3L6FDA1: listed by PlantPhoneDB; from orthologs
A0A3L6FEU8: listed by PlantPhoneDB; from orthologs
A0A3L6FTZ2: listed by PlantPhoneDB; from orthologs
A0A3L6FZE4: listed by PlantPhoneDB; from orthologs
Ann2: listed by PlantPhoneDB; from orthologs
B4FCF5: listed by PlantPhoneDB; from orthologs
B4FK84: listed by PlantPhoneDB; from orthologs
B4FTD1: listed by PlantPhoneDB; from orthologs
B4FTF8: listed by PlantPhoneDB; from orthologs
B4G1D7: listed by PlantPhoneDB; from orthologs
B6SHW9: listed by PlantPhoneDB; from orthologs
B6SJU5: listed by PlantPhoneDB; from orthologs
B6TS69: listed by PlantPhoneDB; from orthologs
B6U7B7: listed by PlantPhoneDB; from orthologs
C0P3E0: listed by PlantPhoneDB; from orthologs
K7UBK6: listed by PlantPhoneDB; from orthologs
LOC100193535: listed by PlantPhoneDB; from orthologs
LOC100272368: listed by PlantPhoneDB; from orthologs
LOC100273350: listed by PlantPhoneDB; from orthologs
LOC100285108: listed by PlantPhoneDB; from orthologs
LOC103647533: listed by PlantPhoneDB; from orthologs
LOC103652578: listed by PlantPhoneDB; from orthologs
Q41752: listed by PlantPhoneDB; from orthologs
gst3a: listed by PlantPhoneDB; from orthologs
gst3b: listed by PlantPhoneDB; from orthologs
polyubiquitin: listed by PlantPhoneDB; from orthologs